RNA polymerase - Halotia branconii
KEGG pathway hbq03020
Organism: Halotia branconii (Prokaryotes > Bacteria > Cyanobacteriota > Halotia)
Projected from a reference pathway through KEGG orthologs, so not all of it need apply to this organism.
Class: Genetic Information Processing > Transcription

Genes
rpoB (QI031_10765): DNA-directed RNA polymerase subunit beta [K03043; EC 2.7.7.6]
QI031_10750: DNA-directed RNA polymerase subunit beta'' [K03046; EC 2.7.7.6]
QI031_10760: DNA-directed RNA polymerase subunit gamma [K03046; EC 2.7.7.6]
QI031_24680: DNA-directed RNA polymerase subunit alpha [K03040; EC 2.7.7.6]
QI031_04480: DNA-directed RNA polymerase subunit omega [K03060; EC 2.7.7.6]
